Arachidonic acid metabolism - Tribolium castaneum (red flour beetle)
KEGG pathway tca00590
Organism: Tribolium castaneum (red flour beetle) (Eukaryotes > Animals > Insects > Coleoptera)
Genes are placed on KEGG's reference pathway by orthology. The organism may not use every step.
Class: Metabolism > Lipid metabolism

## Reactions
- Phosphatidylcholine <=> Arachidonate. Phosphatidylcholine + H2O <=> 1-Acyl-sn-glycero-3-phosphocholine + Arachidonate (R01317, EC 3.1.1.4). Catalysed by secretory phospholipase A2: 103312188, 103313069, GLEAN_15181 (655133), 100141967, sPLA2D (659722), sPLA2C (659784), sPLA2A (657481), GXIVsPLA2 (661986); phospholipase B1, membrane-associated: 657084; calcium-independent phospholipase A2: iPLA2-VIA (659843).
- Prostaglandin F2alpha => 15-Keto-prostaglandin F2alpha. Prostaglandin F2alpha + NAD+ <=> 15-Keto-prostaglandin F2alpha + NADH + H+ (R02683, EC 1.1.1.141). Catalysed by 15-hydroxyprostaglandin dehydrogenase (NAD): 107397411, 103314500, 107397659, 660904, 655267, 660851, 100142328, 658002.
- Prostaglandin H2 <=> Prostaglandin E2 (R02265, EC 5.3.99.3). Catalysed by microsomal prostaglandin-E synthase 2: Su(P) (662467); cytosolic prostaglandin-E synthase: p23 (660107).
- Prostaglandin E2 => (5Z,13E)-11alpha-Hydroxy-9,15-dioxoprost-5,13-dienoate. Prostaglandin E2 + NAD+ <=> (5Z,13E)-11alpha-Hydroxy-9,15-dioxoprost-5,13-dienoate + NADH + H+ (R02580, EC 1.1.1.141). Catalysed by 15-hydroxyprostaglandin dehydrogenase (NAD): 107397411, 103314500, 107397659, 660904, 655267, 660851, 100142328, 658002.
- (5Z,13E)-11alpha-Hydroxy-9,15-dioxoprost-5,13-dienoate => (5Z)-11alpha-Hydroxy-9,15-dioxoprostanoate. (5Z)-11alpha-Hydroxy-9,15-dioxoprostanoate + NAD+ <=> (5Z,13E)-11alpha-Hydroxy-9,15-dioxoprost-5,13-dienoate + NADH + H+ (R04556, EC 1.3.1.48). Catalysed by prostaglandin reductase 1: 657504, 657198, 657348, 657277, 657425.
- (5Z,13E)-11alpha-Hydroxy-9,15-dioxoprost-5,13-dienoate => (5Z)-11alpha-Hydroxy-9,15-dioxoprostanoate. (5Z)-11alpha-Hydroxy-9,15-dioxoprostanoate + NADP+ <=> (5Z,13E)-11alpha-Hydroxy-9,15-dioxoprost-5,13-dienoate + NADPH + H+ (R04557, EC 1.3.1.48). Catalysed by prostaglandin reductase 1: 657504, 657198, 657348, 657277, 657425.
- Prostaglandin E2 => Prostaglandin F2alpha. Prostaglandin F2alpha + NADP+ <=> Prostaglandin E2 + NADPH + H+ (R02581, EC 1.1.1.184, 1.1.1.189). Catalysed by carbonyl reductase 1: 661972.
- Prostaglandin H2 <=> Prostaglandin D2 (R02266, EC 5.3.99.2). Catalysed by prostaglandin-H2 D-isomerase / glutathione transferase: 659229, 662754, 657602, 659302, 659009, 655751.
- 15(S)-HPETE => (15S)-15-Hydroxy-5,8,11-cis-13-trans-eicosatetraenoate. 2 Glutathione + 15(S)-HPETE <=> Glutathione disulfide + (15S)-15-Hydroxy-5,8,11-cis-13-trans-eicosatetraenoate + H2O (R07035, EC 1.11.1.12). Catalysed by phospholipid-hydroperoxide glutathione peroxidase: GLEAN_10355 (658307).
- Leukotriene A4 => Leukotriene B4. Leukotriene A4 + H2O <=> Leukotriene B4 (R03057, EC 3.3.2.6). Catalysed by leukotriene-A4 hydrolase: 661729.
- Leukotriene B4 => 12-Keto-leukotriene B4. Leukotriene B4 + NAD+ <=> 12-Keto-leukotriene B4 + H+ + NADH (R03863, EC 1.3.1.48). Catalysed by prostaglandin reductase 1: 657504, 657198, 657348, 657277, 657425.
- Leukotriene B4 => 12-Keto-leukotriene B4. Leukotriene B4 + NADP+ <=> 12-Keto-leukotriene B4 + H+ + NADPH (R03864, EC 1.3.1.48). Catalysed by prostaglandin reductase 1: 657504, 657198, 657348, 657277, 657425.
- Leukotriene C4 => Leukotriene D4. Leukotriene C4 + H2O <=> Leukotriene D4 + L-Glutamate (R09875, EC 3.4.19.14). Catalysed by gamma-glutamyltranspeptidase / glutathione hydrolase / leukotriene-C4 hydrolase: 663258, 659110, 661898.
- 5(S)-HPETE => 5(S)-HETE. 2 Glutathione + 5(S)-HPETE <=> Glutathione disulfide + 5(S)-HETE + H2O (R07034, EC 1.11.1.12). Catalysed by phospholipid-hydroperoxide glutathione peroxidase: GLEAN_10355.
- 12(S)-HPETE => 12(S)-HETE. 2 Glutathione + 12(S)-HPETE <=> Glutathione disulfide + 12(S)-HETE + H2O (R13043, EC 1.11.1.12). Catalysed by phospholipid-hydroperoxide glutathione peroxidase: GLEAN_10355.
